Pathway: Mismatch repair - Sphingobacterium multivorum
KEGG pathway smui03430
Organism: Sphingobacterium multivorum (Prokaryotes > Bacteria > Bacteroidota > Sphingobacterium)
The steps and any description are KEGG's general ones. This genome's genes are matched to them by orthology.
Class: Genetic Information Processing > Replication and repair

Genes
mutS (I6J00_20675): DNA mismatch repair protein MutS [K03555]
I6J00_03455: endonuclease MutS2 [K07456]
mutL (I6J00_14495): DNA mismatch repair endonuclease MutL [K03572]
I6J00_11725: exodeoxyribonuclease V subunit gamma [K03657; EC 5.6.2.4]
I6J00_18770: ATP-dependent helicase [K03657; EC 5.6.2.4]
xseA (I6J00_17535): exodeoxyribonuclease VII large subunit [K03601; EC 3.1.11.6]
xseB (I6J00_17530): exodeoxyribonuclease VII small subunit [K03602; EC 3.1.11.6]
recJ (I6J00_13835): single-stranded-DNA-specific exonuclease RecJ [K07462; EC 3.1.-.-]
I6J00_05345: single-stranded DNA-binding protein [K03111]
I6J00_08595: single-stranded DNA-binding protein [K03111]
ssb (I6J00_18885): single-stranded DNA-binding protein [K03111]
ssb (I6J00_19065): single-stranded DNA-binding protein [K03111]
I6J00_19300: single-stranded DNA-binding protein [K03111]
I6J00_01425: DNA polymerase III subunit alpha [K02337; EC 2.7.7.7]
I6J00_01700: DNA polymerase III subunit alpha [K02337; EC 2.7.7.7]
I6J00_05300: DNA polymerase III subunit alpha [K02337; EC 2.7.7.7]
dnaE (I6J00_11955): DNA polymerase III subunit alpha [K02337; EC 2.7.7.7]
dnaN (I6J00_16955): DNA polymerase III subunit beta [K02338; EC 2.7.7.7]
I6J00_24365: DNA polymerase III subunit gamma/tau [K02343; EC 2.7.7.7]
holA (I6J00_07255): DNA polymerase III subunit delta [K02340; EC 2.7.7.7]
I6J00_16950: DNA polymerase III subunit [K02341; EC 2.7.7.7]
I6J00_02605: DNA polymerase III subunit epsilon [K02342; EC 2.7.7.7]
I6J00_04020: GIY-YIG nuclease family protein [K02342; EC 2.7.7.7]
I6J00_14130: 3'-5' exonuclease [K02342; EC 2.7.7.7]
I6J00_16275: hypothetical protein [K02342; EC 2.7.7.7]
I6J00_17795: 3'-5' exonuclease [K02342; EC 2.7.7.7]
ligA (I6J00_11925): NAD-dependent DNA ligase LigA [K01972; EC 6.5.1.2]
